KDO(2)-lipid A biosynthesis in Thiocapsa rosea

Class: Glycolipid biosynthesis. Proteins placed by automatic annotation (unreviewed entries).

Other members. Genes: acpP (BDD21_4246, A0A495VDN0)
